A KEGG organism pathway
Organism: Streptomyces avermitilis (Prokaryotes > Bacteria > Actinomycetota > Streptomyces)
The steps and any description are KEGG's general ones. This genome's genes are matched to them by orthology.

Reactions
- L-Tyrosine => L-Tyrosyl-tRNA(Tyr). ATP + L-Tyrosine + tRNA(Tyr) <=> AMP + Diphosphate + L-Tyrosyl-tRNA(Tyr) (R02918, EC 6.1.1.1). Catalysed by tyrosyl-tRNA synthetase: tyrS (SAVERM_6459).
- L-Alanine => L-Alanyl-tRNA. ATP + L-Alanine + tRNA(Ala) <=> AMP + Diphosphate + L-Alanyl-tRNA (R03038, EC 6.1.1.7). Catalysed by alanyl-tRNA synthetase: alaS (SAVERM_6850).
- L-Arginine => L-Arginyl-tRNA(Arg). ATP + L-Arginine + tRNA(Arg) <=> AMP + Diphosphate + L-Arginyl-tRNA(Arg) (R03646, EC 6.1.1.19). Catalysed by arginyl-tRNA synthetase: argS2 (SAVERM_4748), argS1 (SAVERM_2920).
- L-Asparaginyl-tRNA(Asn) => L-Aspartyl-tRNA(Asn). L-Asparaginyl-tRNA(Asn) + L-Glutamate + Orthophosphate + ADP <=> L-Aspartyl-tRNA(Asn) + L-Glutamine + ATP + H2O (R04212, EC 6.3.5.6). Catalysed by aspartyl-tRNA(Asn)/glutamyl-tRNA(Gln) amidotransferase subunit A: SAVERM_5232, gatA (SAVERM_2745); aspartyl-tRNA(Asn)/glutamyl-tRNA(Gln) amidotransferase subunit B: gatB (SAVERM_2743); aspartyl-tRNA(Asn)/glutamyl-tRNA(Gln) amidotransferase subunit C: gatC (SAVERM_2746).
- L-Cysteine => L-Cysteinyl-tRNA(Cys). ATP + L-Cysteine + tRNA(Cys) <=> AMP + Diphosphate + L-Cysteinyl-tRNA(Cys) (R03650, EC 6.1.1.16). Catalysed by cysteinyl-tRNA synthetase: cysS (SAVERM_3967).
- Glutaminyl-tRNA => L-Glutamyl-tRNA(Gln). Glutaminyl-tRNA + L-Glutamate + Orthophosphate + ADP <=> L-Glutamyl-tRNA(Gln) + L-Glutamine + ATP + H2O (R03905, EC 6.3.5.7). Catalysed by aspartyl-tRNA(Asn)/glutamyl-tRNA(Gln) amidotransferase subunit A: SAVERM_5232, gatA; aspartyl-tRNA(Asn)/glutamyl-tRNA(Gln) amidotransferase subunit B: gatB; aspartyl-tRNA(Asn)/glutamyl-tRNA(Gln) amidotransferase subunit C: gatC.
- Glycine => Glycyl-tRNA(Gly). ATP + Glycine + tRNA(Gly) <=> AMP + Diphosphate + Glycyl-tRNA(Gly) (R03654, EC 6.1.1.14). Catalysed by glycyl-tRNA synthetase: glyS (SAVERM_5635).
- L-Histidine => L-Histidyl-tRNA(His). ATP + L-Histidine + tRNA(His) <=> AMP + Diphosphate + L-Histidyl-tRNA(His) (R03655, EC 6.1.1.21). Catalysed by histidyl-tRNA synthetase: hisS (SAVERM_6844).
- L-Isoleucine => L-Isoleucyl-tRNA(Ile). ATP + L-Isoleucine + tRNA(Ile) <=> AMP + Diphosphate + L-Isoleucyl-tRNA(Ile) (R03656, EC 6.1.1.5). Catalysed by isoleucyl-tRNA synthetase: ileS (SAVERM_6130).
- L-Leucine => L-Leucyl-tRNA. ATP + L-Leucine + tRNA(Leu) <=> AMP + Diphosphate + L-Leucyl-tRNA (R03657, EC 6.1.1.4). Catalysed by leucyl-tRNA synthetase: leuS (SAVERM_5488).
- L-Lysine => L-Lysyl-tRNA. ATP + L-Lysine + tRNA(Lys) <=> AMP + Diphosphate + L-Lysyl-tRNA (R03658, EC 6.1.1.6). Catalysed by lysyl-tRNA synthetase, class I: lysS1 (SAVERM_4749); lysyl-tRNA synthetase, class II: lysS2 (SAVERM_7296), SAVERM_4673.
- L-Methionine => L-Methionyl-tRNA. ATP + L-Methionine + tRNA(Met) <=> AMP + Diphosphate + L-Methionyl-tRNA (R03659, EC 6.1.1.10). Catalysed by methionyl-tRNA synthetase: metS (SAVERM_4403).
- L-Methionyl-tRNA + 10-Formyltetrahydrofolate <=> Tetrahydrofolate + N-Formylmethionyl-tRNA (R03940, EC 2.1.2.9). Catalysed by methionyl-tRNA formyltransferase: fmt (SAVERM_6877).
- L-Phenylalanine => L-Phenylalanyl-tRNA(Phe). ATP + L-Phenylalanine + tRNA(Phe) <=> AMP + Diphosphate + L-Phenylalanyl-tRNA(Phe) (R03660, EC 6.1.1.20). Catalysed by phenylalanyl-tRNA synthetase alpha chain: pheS (SAVERM_6742); phenylalanyl-tRNA synthetase beta chain: pheT (SAVERM_6743).
- L-Proline => L-Prolyl-tRNA(Pro). ATP + L-Proline + tRNA(Pro) <=> AMP + Diphosphate + L-Prolyl-tRNA(Pro) (R03661, EC 6.1.1.15). Catalysed by prolyl-tRNA synthetase: proS1 (SAVERM_2558), proS2 (SAVERM_2646).
- L-Serine => L-Seryl-tRNA(Ser). ATP + L-Serine + tRNA(Ser) <=> AMP + Diphosphate + L-Seryl-tRNA(Ser) (R03662, EC 6.1.1.11). Catalysed by seryl-tRNA synthetase: serS2 (SAVERM_2294), serS1 (SAVERM_4244).
- L-Threonine => L-Threonyl-tRNA(Thr). ATP + L-Threonine + tRNA(Thr) <=> AMP + Diphosphate + L-Threonyl-tRNA(Thr) (R03663, EC 6.1.1.3). Catalysed by threonyl-tRNA synthetase: thrS (SAVERM_6822).
- L-Tryptophan => L-Tryptophanyl-tRNA(Trp). ATP + L-Tryptophan + tRNA(Trp) <=> AMP + Diphosphate + L-Tryptophanyl-tRNA(Trp) (R03664, EC 6.1.1.2). Catalysed by tryptophanyl-tRNA synthetase: trpS2 (SAVERM_4725), trpS1 (SAVERM_3417).
- L-Valine => L-Valyl-tRNA(Val). ATP + L-Valine + tRNA(Val) <=> AMP + Diphosphate + L-Valyl-tRNA(Val) (R03665, EC 6.1.1.9). Catalysed by valyl-tRNA synthetase: valS (SAVERM_5451).
- L-Aspartate => L-Aspartyl-tRNA(Asp). tRNA(Asp) + L-Aspartate + ATP <=> L-Aspartyl-tRNA(Asp) + Diphosphate + AMP (R05577, EC 6.1.1.12). Catalysed by aspartyl-tRNA synthetase: aspS (SAVERM_4395).
- L-Glutamate => L-Glutamyl-tRNA(Glu). tRNA(Glu) + L-Glutamate + ATP <=> L-Glutamyl-tRNA(Glu) + Diphosphate + AMP (R05578, EC 6.1.1.17). Catalysed by glutamyl-tRNA synthetase: gltS (SAVERM_2691).
- L-Serine => L-Seryl-tRNA(Sec). ATP + L-Serine + tRNA(Sec) <=> AMP + Diphosphate + L-Seryl-tRNA(Sec) (R08218, EC 6.1.1.11). Catalysed by seryl-tRNA synthetase: serS2, serS1.

Other genes on the map
- trn15 (SAVERM_t35): tRNA-Ala [K14218]
- trn23 (SAVERM_t53): tRNA-Ala [K14218]
- trn24 (SAVERM_t54): tRNA-Ala [K14218]
- trn56 (SAVERM_t17): tRNA-Ala [K14218]
- trn52 (SAVERM_t30): tRNA-Arg [K14219]
- trn40 (SAVERM_t50): tRNA-Arg [K14219]
- trn5 (SAVERM_t18): tRNA-Arg [K14219]
- trn3 (SAVERM_t12): tRNA-Arg [K14219]
- trn25 (SAVERM_t55): tRNA-Asn [K14220]
- trn26 (SAVERM_t56): tRNA-Asn [K14220]
- trn7 (SAVERM_t23): tRNA-Asp [K14221]
- trn9 (SAVERM_t25): tRNA-Asp [K14221]
- trn33 (SAVERM_t64): tRNA-Cys [K14222]
- trn46 (SAVERM_t44): tRNA-Cys [K14222]
- trn60 (SAVERM_t11): tRNA-Gln [K14223]
- trn63 (SAVERM_t8): tRNA-Gln [K14223]
- trn4 (SAVERM_t16): tRNA-Gln [K14223]
- trn6 (SAVERM_t22): tRNA-Glu [K14224]
- trn61 (SAVERM_t10): tRNA-Glu [K14224]
- trn64 (SAVERM_t7): tRNA-Glu [K14224]
- trn62 (SAVERM_t9): tRNA-Glu [K14224]
- trn39 (SAVERM_t51): tRNA-Gly [K14225]
- trn48 (SAVERM_t37): tRNA-Gly [K14225]
- trn10 (SAVERM_t26): tRNA-Gly [K14225]
- trn11 (SAVERM_t27): tRNA-Gly [K14225]
- trn32 (SAVERM_t65): tRNA-Gly [K14225]
- trn41 (SAVERM_t49): tRNA-His [K14226]
- trn14 (SAVERM_t34): tRNA-Ile [K14227]
- trn16 (SAVERM_t36): tRNA-Leu [K14228]
- trn66 (SAVERM_t5): tRNA-Leu [K14228]
- trn37 (SAVERM_t60): tRNA-Leu [K14228]
- trn57 (SAVERM_t15): tRNA-Leu [K14228]
- trn45 (SAVERM_t45): tRNA-Leu [K14228]
- trn38 (SAVERM_t59): tRNA-Leu [K14228]
- trn44 (SAVERM_t46): tRNA-Lys [K14229]
- trn43 (SAVERM_t47): tRNA-Lys [K14229]
- trn42 (SAVERM_t48): tRNA-Lys [K14229]
- trn53 (SAVERM_t21): tRNA-Lys [K14229]
- trn27 (SAVERM_t57): tRNA-Met [K14230]
- trn59 (SAVERM_t13): tRNA-Met [K14230]
- trn58 (SAVERM_t14): tRNA-Met [K14230]
- trn54 (SAVERM_t20): tRNA-Met [K14230]
- trn2 (SAVERM_t2): tRNA-Met [K14230]
- trn20 (SAVERM_t42): tRNA-Met [K14230]
- trn8 (SAVERM_t24): tRNA-Phe [K14231]
- trn22 (SAVERM_t52): tRNA-Pro [K14232]
- trn47 (SAVERM_t38): tRNA-Pro [K14232]
- trn67 (SAVERM_t4): tRNA-Pro [K14232]
- trn68 (SAVERM_t3): tRNA-Pro [K14232]
- trn31 (SAVERM_t68): tRNA-Pro [K14232]
- trn50 (SAVERM_t32): tRNA-Ser [K14233]
- trn13 (SAVERM_t29): tRNA-Ser [K14233]
- trn12 (SAVERM_t28): tRNA-Ser [K14233]
- trn51 (SAVERM_t31): tRNA-Ser [K14233]
- trn49 (SAVERM_t33): tRNA-Ser [K14233]
- trn55 (SAVERM_t19): tRNA-Thr [K14234]
- trn17 (SAVERM_t39): tRNA-Thr [K14234]
- trn19 (SAVERM_t41): tRNA-Thr [K14234]
- trn65 (SAVERM_t6): tRNA-Thr [K14234]
- trn21 (SAVERM_t43): tRNA-Trp [K14235]
- trn18 (SAVERM_t40): tRNA-Tyr [K14236]
- trn30 (SAVERM_t67): tRNA-Val [K14237]
- trn29 (SAVERM_t66): tRNA-Val [K14237]
- trn34 (SAVERM_t63): tRNA-Val [K14237]
- trn36 (SAVERM_t61): tRNA-Val [K14237]
- trn35 (SAVERM_t62): tRNA-Val [K14237]
- trn28 (SAVERM_t58): tRNA-Val [K14237]
- trn1 (SAVERM_t1): tRNA-Val [K14237]

Compounds on the reference map, across all species
L-Glutamate; Glycine; L-Alanine; L-Lysine; L-Aspartate; L-Arginine; L-Glutamine; L-Serine; L-Methionine; L-Tryptophan; L-Phenylalanine; L-Tyrosine; L-Cysteine; Tetrahydrofolate; L-Leucine; L-Histidine; L-Proline; L-Asparagine; L-Valine; L-Threonine; 10-Formyltetrahydrofolate; L-Isoleucine; L-Alanyl-tRNA; O-Phospho-L-serine; L-Lysyl-tRNA; L-Leucyl-tRNA; L-Arginyl-tRNA(Arg); Glutaminyl-tRNA; Glycyl-tRNA(Gly); L-Methionyl-tRNA; L-Seryl-tRNA(Ser); L-Valyl-tRNA(Val); L-Prolyl-tRNA(Pro); L-Tyrosyl-tRNA(Tyr); L-Aspartyl-tRNA(Asp); L-Glutamyl-tRNA(Glu); L-Histidyl-tRNA(His); L-Threonyl-tRNA(Thr); L-Cysteinyl-tRNA(Cys); L-Isoleucyl-tRNA(Ile); N-Formylmethionyl-tRNA; L-Asparaginyl-tRNA(Asn); L-Phenylalanyl-tRNA(Phe); L-Tryptophanyl-tRNA(Trp); L-Glutamyl-tRNA(Gln); L-Aspartyl-tRNA(Asn); L-Seryl-tRNA(Sec); L-Selenocysteinyl-tRNA(Sec); L-Pyrrolysine; O-Phosphoseryl-tRNA(Sec); O-Phosphoseryl-tRNA(Cys); L-Pyrrolysyl-tRNA(Pyl)

Name of this pathway: Aminoacyl-tRNA biosynthesis - Streptomyces avermitilis
KEGG pathway sma00970
Class: Genetic Information Processing > Translation

Related pathways
- Alanine, aspartate and glutamate metabolism; Glycine, serine and threonine metabolism; Cysteine and methionine metabolism; Valine, leucine and isoleucine biosynthesis; Lysine biosynthesis; Arginine and proline metabolism; Histidine metabolism; Tryptophan metabolism; Phenylalanine, tyrosine and tryptophan biosynthesis
